A KEGG organism pathway
Organism: Ruminiclostridium herbifermentans (Prokaryotes > Bacteria > Clostridia > Ruminiclostridium)
The steps and any description are KEGG's general ones. This genome's genes are matched to them by orthology.

Genes:
  htpG (EHE19_012335): molecular chaperone HtpG [K04079]
  EHE19_016290: ATP-binding protein [K04079]
  EHE19_002625: tRNA-Met [K14230]
  EHE19_002750: tRNA-Met [K14230]
  EHE19_009350: tRNA-Ile [K14230]
  EHE19_010790: tRNA-Ile [K14230]
  dnaK (EHE19_009185): molecular chaperone DnaK [K04043]
  groL (EHE19_003690): chaperonin GroEL [K04077; EC 5.6.1.7]

Name of this pathway: Integrated stress response (ISR) signaling pathway - Ruminiclostridium herbifermentans
KEGG pathway rher04156
Class: Cellular Processes > Cell growth and death
